Biosynthesis of type II polyketide products in Mycobacterium heckeshornense
Subsystem of 110505.10 (emmamglass/ProbioticsAndWomensHealth), a genome-scale metabolic model of Mycobacterium heckeshornense. It holds 6 reactions and 4 genes.
The model file names no subsystems; reactions are grouped by the subsystem or pathway that their identifiers have in BiGG, VMH, KEGG or MetaCyc, so a group may be only a fragment of its pathway.
Identifiers like mil:ML5_4423 are KEGG genes, often of other species, which seem to stand in for this genome's matching genes.

reaction | equation | compartment | EC | gene rule | PMID
rxn16178_c: epsilon-rhodomycin-T acylhydrolase | epsilon-Rhodomycin T + H2O <=> 15-Demethoxy-epsilon-rhodomycin + Methanol + H+ | cytosol | - | ag:AAA83422 | -
rxn04512_c: S-Adenosyl-L-Methionine:Aklanonic-Acid O-Methyltransferase | Aklanonic acid + S-Adenosyl-L-methionine <=> Aklanonic acid methyl ester + S-Adenosyl-homocysteine | cytosol | 2.1.1.-, 2.1.1.288 | mil:ML5_4423 | -
rxn07140_c: S-Adenosyl-L-Methionine:Nogalonic-Acid O-Methyltransferase | Nogalonic acid + S-Adenosyl-L-methionine <=> NAME + S-Adenosyl-homocysteine | cytosol | 2.1.1.- | mil:ML5_4423 | -
rxn04527_c: rxn04527 | (S)-DNPA + 2 H+ <=> 5-Deoxodihydrokalafungin | cytosol | - | sdv:BN159_2506 | -
rxn16175_c: aclacinomycin N:oxygen oxidoreductase | (1R,2R,4S)-2-ethyl-2,7-dihydroxy-1-(methoxycarbonyl)-6,11-dioxo-4-{[2,3,6-trideoxy-4-O-{2,6-dideoxy-4-O-[(2S,5S,6S)-5-hydroxy-6-methyltetrahydro-2H-pyran-2-yl]-alpha-L-lyxo-hexopyranosyl}-3-(dimethylammonio)-alpha-L-lyxo-hexopyranosyl]oxy}-1,2,3,4,6,11-hexahydrotetracen-5-olate + O2 => (1R,2R,4S)-2-ethyl-2,7-dihydroxy-1-(methoxycarbonyl)-6,11-dioxo-4-{[2,3,6-trideoxy-4-O-{2,6-dideoxy-4-O-[(2R,6S)-6-methyl-5-oxotetrahydro-2H-pyran-2-yl]-alpha-L-lyxo-hexopyranosyl}-3-(dimethylammonio)-alpha-L-lyxo-hexopyranosyl]oxy}-1,2,3,4,6,11-hexahydrotetracen-5-olate + H2O2 | cytosol | 1.1.3.-, 1.1.3.45 | ag:ABI15166 | -
rxn16176_c: aclacinomycin A:oxygen oxidoreductase | O2 + (1R,2R,4S)-2-ethyl-2,7-dihydroxy-1-(methoxycarbonyl)-6,11-dioxo-4-{[2,3,6-trideoxy-4-O-{2,6-dideoxy-4-O-[(2R,6S)-6-methyl-5-oxotetrahydro-2H-pyran-2-yl]-alpha-L-lyxo-hexopyranosyl}-3-(dimethylammonio)-alpha-L-lyxo-hexopyranosyl]oxy}-1,2,3,4,6,11-hexahydrotetracen-5-olate => (1R,2R,4S)-2-ethyl-2,7-dihydroxy-1-(methoxycarbonyl)-6,11-dioxo-4-{[2,3,6-trideoxy-4-O-{2,6-dideoxy-4-O-[(2R,6S)-6-methyl-5-oxo-5,6-dihydro-2H-pyran-2-yl]-alpha-L-lyxo-hexopyranosyl}-3-(dimethylazaniumyl)-alpha-L-lyxo-hexopyranosyl]oxy}-1,2,3,4,6,11-hexahydrotetracen-5-olate + H2O2 | cytosol | 1.3.3.-, 1.3.3.14 | ag:ABI15166 | -